A KEGG organism pathway
Organism: Leptotrichia buccalis (Prokaryotes > Bacteria > Fusobacteriota > Leptotrichia)
Genes are placed on KEGG's reference pathway by orthology. The organism may not use every step.

Reactions
  D-Glucose 1-phosphate => UDP-glucose. UTP + D-Glucose 1-phosphate <=> Diphosphate + UDP-glucose (R00289, EC 2.7.7.9). Catalysed by UTP--glucose-1-phosphate uridylyltransferase: Lebu_1186.
  D-Ribulose 5-phosphate <=> D-Xylulose 5-phosphate (R01529, EC 5.1.3.1). Catalysed by ribulose-phosphate 3-epimerase: Lebu_2192.

The pathway described above: Pentose and glucuronate interconversions - Leptotrichia buccalis
KEGG pathway lba00040
Class: Metabolism > Carbohydrate metabolism
